AGORA2 Shewanella woodyi ATCC 51908: Tryptophan metabolism
Organism: Shewanella woodyi ATCC 51908
15 reactions and 14 genes.

reaction | equation | compartment | EC | gene rule | PMID
Acetyl Coenzyme A C-Acetyltransferase | 2 Acetyl-CoA <=> Acetoacetyl-CoA + CoA | cytosol | 2.3.1.9 | Shewanella_woodyi_ATCC_51908__.RAST.CDS.3382 or (Shewanella_woodyi_ATCC_51908__.RAST.CDS.3197 or Shewanella_woodyi_ATCC_51908__.RAST.CDS.21) or (Shewanella_woodyi_ATCC_51908__.RAST.CDS.3197 or Shewanella_woodyi_ATCC_51908__.RAST.CDS.21) | -
anthranilate synthase | chorismate + L-glutamine => anthranilate + L-glutamate + H+ + Pyruvate | cytosol | 4.1.3.27 | Shewanella_woodyi_ATCC_51908__.RAST.CDS.3071 and Shewanella_woodyi_ATCC_51908__.RAST.CDS.3072 | -
anthranilate phosphoribosyltransferase | anthranilate + 5-Phospho-alpha-D-ribose 1-diphosphate => Diphosphate + N-(5-Phospho-D-ribosyl)anthranilate | cytosol | 2.4.2.18 | Shewanella_woodyi_ATCC_51908__.RAST.CDS.3073 | -
phosphoribosylanthranilate isomerase | N-(5-Phospho-D-ribosyl)anthranilate <=> 1-(2-Carboxyphenylamino)-1-deoxy-D-ribulose 5-phosphate | cytosol | 5.3.1.24 | Shewanella_woodyi_ATCC_51908__.RAST.CDS.3074 | -
indole-3-glycerol-phosphate synthase | 1-(2-Carboxyphenylamino)-1-deoxy-D-ribulose 5-phosphate + H+ => C-(3-Indolyl)-glycerol 3-phosphate + CO2 + H2O | cytosol | 4.1.1.48 | Shewanella_woodyi_ATCC_51908__.RAST.CDS.3074 | -
tryptophan synthase (indoleglycerol phosphate) | C-(3-Indolyl)-glycerol 3-phosphate + L-serine => Glyceraldehyde 3-phosphate + H2O + L-tryptophan | cytosol | 4.2.1.20 | Shewanella_woodyi_ATCC_51908__.RAST.CDS.3076 and Shewanella_woodyi_ATCC_51908__.RAST.CDS.3075 | -
(1S,2R)-1-C-(indol-3-yl)glycerol 3-phosphate | C-(3-Indolyl)-glycerol 3-phosphate <=> Glyceraldehyde 3-phosphate + Indole | cytosol | 4.2.1.20 | Shewanella_woodyi_ATCC_51908__.RAST.CDS.3075 and Shewanella_woodyi_ATCC_51908__.RAST.CDS.3076 | -
tryptophan synthase (indole) | Indole + L-serine => H2O + L-tryptophan | cytosol | 4.2.1.122, 4.2.1.20 | Shewanella_woodyi_ATCC_51908__.RAST.CDS.3076 and Shewanella_woodyi_ATCC_51908__.RAST.CDS.3075 | -
L-Tryptophan:Oxygen 2, 3-Oxidoreductase (Decyclizing) | O2 + L-tryptophan => N-formyl-L-kynurenine | cytosol | 1.13.11.11, 1.13.11.52 | Shewanella_woodyi_ATCC_51908__.RAST.CDS.1501 | -
N-Formyl-L-Kynurenine Amidohydrolase | N-formyl-L-kynurenine + H2O => L-kynurenine + Formate + H+ | cytosol | 3.5.1.9 | Shewanella_woodyi_ATCC_51908__.RAST.CDS.1500 | -
Kynurenine 3-Monooxygenase | L-kynurenine + H+ + NADPH + O2 => H2O + 3-hydroxy-L-kynurenine + NADP+ | cytosol | 1.14.13.9 | Shewanella_woodyi_ATCC_51908__.RAST.CDS.1502 | -
3-Hydroxy-L-Kynurenine Hydrolase | H2O + 3-hydroxy-L-kynurenine => 3-hydroxyanthranilate + L-alanine | cytosol | 3.7.1.3 | Shewanella_woodyi_ATCC_51908__.RAST.CDS.1503 | -
3-Hydroxyanthranilate 3, 4-Dioxygenase | 3-hydroxyanthranilate + O2 => cis,cis-2-amino-3-(3-oxoprop-1-enyl)but-2-enedioate + H+ | cytosol | 1.13.11.6 | Shewanella_woodyi_ATCC_51908__.RAST.CDS.1506 | -
Quinolinate Synthase (Eukaryotic) | cis,cis-2-amino-3-(3-oxoprop-1-enyl)but-2-enedioate => H2O + H+ + quinolinate(2-) | cytosol | - | Shewanella_woodyi_ATCC_51908__.RAST.CDS.1506 | -
anthranilate synthase 2 | chorismate + Ammonium => anthranilate + H2O + H+ + Pyruvate | cytosol | 4.1.3.27 | Shewanella_woodyi_ATCC_51908__.RAST.CDS.3071 and Shewanella_woodyi_ATCC_51908__.RAST.CDS.3072 | -